Organism: Homo sapiens

Predicted complexes listed under this subunit:
- USB1, GPATCH1, [this subunit] [hu.MAP]

Subunit: DHX35